Pathway: RNA polymerase - Candidatus Caldarchaeum subterraneum
KEGG pathway csu03020
Organism: Candidatus Caldarchaeum subterraneum (Prokaryotes > Archaea > Nitrososphaerota > Caldarchaeum)
Derived from the reference map by orthology, which does not show that the pathway is active here.
Class: Genetic Information Processing > Transcription

Genes:
CSUB_C1096: DNA-directed RNA polymerase subunit B [K13798; EC 2.7.7.6]
CSUB_C1097: DNA-directed RNA polymerase subunit A' [K03041; EC 2.7.7.6]
CSUB_C0317: DNA-directed RNA polymerase subunit D [K03047; EC 2.7.7.6]
CSUB_C0416: DNA-directed RNA polymerase subunit L [K03056; EC 2.7.7.6]
CSUB_C0434: DNA-directed RNA polymerase subunit E' [K03049; EC 2.7.7.6]
CSUB_C1095: DNA-directed RNA polymerase subunit H [K03053; EC 2.7.7.6]
CSUB_C0136: DNA-directed RNA polymerase subunit K [K03055; EC 2.7.7.6]
CSUB_C0321: DNA-directed RNA polymerase subunit N [K03058; EC 2.7.7.6]
CSUB_C0788: DNA-directed RNA polymerase subunit P [K03059; EC 2.7.7.6]
